Organism: Sphingobium chlorophenolicum L-1. Proteins placed by automatic annotation (unreviewed entries).

Sub-pathway: FMN from riboflavin (ATP route)
Step 1 of 1: riboflavin kinase (EC 2.7.1.26); FAD synthase (EC 2.7.7.2). Genes: Sphch_1129 (F6EV69)
  riboflavin + ATP = FMN + ADP + H(+) [RHEA:14357]
  FMN + ATP + H(+) = FAD + diphosphate [RHEA:17237]

Pathway: FMN biosynthesis (cofactor biosynthesis) in Sphingobium chlorophenolicum L-1.
